Organism: Dyella thiooxydans. Proteins placed by automatic annotation (unreviewed entries).

Sub-pathway: UDP from UMP (UMPK route)
Step 1 of 1: UMP kinase (EC 2.7.4.22). Genes: pyrH (ATSB10_18690, A0A160N0L6)
  UMP + ATP = UDP + ADP [RHEA:24400]

Sub-pathway: CTP from UDP
Step 2 of 2: CTP synthase (glutamine hydrolyzing) (EC 6.3.4.2). Genes: pyrG (ATSB10_07890, A0A160MY48)
  UTP + L-glutamine + ATP + H2O = CTP + L-glutamate + ADP + phosphate + 2 H(+) [RHEA:26426]
  L-glutamine + H2O = L-glutamate + NH4(+) [RHEA:15889]
  UTP + NH4(+) + ATP = CTP + ADP + phosphate + 2 H(+) [RHEA:16597]

Pathway: CTP biosynthesis via de novo pathway (pyrimidine metabolism) in Dyella thiooxydans.
